Organism: Cardamine hirsuta
Source: MapMan bin assignment (PLAZA 5.0)

Flavin-containing monooxygenase (1):
CARHR057740

2-oxoglutarate-dependent dioxygenase (5):
CARHR251430, CARHR251490, CARHR251460, CARHR251480, CARHR251450

Cytochrome P450 monooxygenase (5):
CARHR067690, CARHR245810, CARHR245780, CARHR271010, CARHR245790

Benzoyl-CoA ligase (1):
CARHR057750

MapMan bin: Clade-specific metabolism > Brassicaceae > glucosinolate biosynthesis > secondary modifications
Identifier: 30.1.1.10
Parent bin: Clade-specific metabolism > Brassicaceae > glucosinolate biosynthesis
Child terms with annotated genes: Clade-specific metabolism > Brassicaceae > glucosinolate biosynthesis > secondary modifications > flavin-containing monooxygenase (1); Clade-specific metabolism > Brassicaceae > glucosinolate biosynthesis > secondary modifications > glucosinolate 2-oxoglutarate-dependent dioxygenase (AOP) (5); Clade-specific metabolism > Brassicaceae > glucosinolate biosynthesis > secondary modifications > cytochrome P450 monooxygenase (5); Clade-specific metabolism > Brassicaceae > glucosinolate biosynthesis > secondary modifications > benzoyl-CoA ligase (BZO1) (1)
